XMP biosynthesis via de novo pathway in Desulfofarcimen acetoxidans DSM 771

Class: Purine metabolism. Proteins placed by automatic annotation (unreviewed entries).

Sub-pathway: XMP from IMP
Step 1 of 1: IMP dehydrogenase (EC 1.1.1.205). Genes: guaB (Dtox_3087, C8W3Q3)
  IMP + NAD(+) + H2O = XMP + NADH + H(+) [RHEA:11708]
